# Necroptosis - Takifugu rubripes (torafugu)
KEGG pathway tru04217
Organism: Takifugu rubripes (torafugu) (Eukaryotes > Animals > Fishes > other Teleostei)
The steps and any description are KEGG's general ones. This genome's genes are matched to them by orthology.
Class: Cellular Processes > Cell growth and death

Necroptosis is a programmed form of necrosis. It can be initiated by different stimuli, such as tumor necrosis factor (TNF), TNF-related apoptosis-inducing ligand (TRAIL), Fas ligand (FasL), interferon (IFN), LPS, viral DNA or RNA, DNA-damage agent and requires the kinase activity of receptor-interacting protein 1 (RIPK1) and RIPK3. Its execution involves ROS generation, calcium overload, the opening of the mitochondrial permeability transition pore, mitochondrial fission, inflammatory response and chromatinolysis. Necroptosis participates in many pathogenesis of diseases, including neurological diseases, retinal disorders, acute kidney injury, inflammatory diseases and microbial infections.

Interactions and regulation (reference wiring, genes placed by orthology)
  cybb activates camk2b2 group (camk2b2, camk2g2, camk2a, camk2d2, camk2b1, 101073370 [CAMK2]).
  camk2b2 group indirectly activates the complex of slc25a4/slc25a5/si:dkey-251i10.1 + vdac1 group (vdac1, vdac2, 101065268 [VDAC2], 101069276 [VDAC3]) + ppid.
  tnfb activates tnfrsf1a/115248670 [TNFRSF1A].
  tnfrsf1a/115248670 [TNFRSF1A] activates tradd.
  tradd binds traf2b/101064444 [TRAF2]/101075779 [TRAF2] and ripk1l.
  traf2b/101064444 [TRAF2]/101075779 [TRAF2] binds the complex of birc2/xiap + rbck1 group (rbck1, shrprbck1r, rnf31, sharpin, 115247907 [RNF31], 101065618 [RNF31]).
  The complex of birc2/xiap + rbck1 group inhibits ripk1l by ubiquitination.
  tnfsf10/101061420 [TNFSF10] activates tnfrsfa/101073992 [TNFRSF10A_B].
  tnfrsfa/101073992 [TNFRSF10A_B] activates ripk1l.
  rbck1 group binds birc2/xiap and spata2/spata2l.
  spata2/spata2l activates cyld group (cyld, cyld2, cyldl, cyld3, 115247195 [CYLD]).
  cyld group activates ripk1l.
  fadd/115246498 [FADD] binds casp8/casp10/101075191 [CASP8].
  casp8/casp10/101075191 [CASP8] inhibits cyld group and ripk1l.
  cflar inhibits casp8/casp10/101075191 [CASP8].
  The complex of vdac1 group + ppid binds slc25a4/slc25a5/si:dkey-251i10.1.
  cd40lg/faslg activates fas.
  101064747 [IFNA]/115251511 [IFNA] activates ifngr1l/ifngr1.
  ifngr1l/ifngr1 activates jak1 group (jak1, jak2a, jak2b, jak3, tyk2).
  jak1 group activates stat1a group (stat1a, stat2, stat3, stat5a, stat6, 101079646 [STAT1], 101068057 [STAT4]).
  stat1a group induces expression of eif2ak2 and ripk1l.
  ripk1l indirectly inhibits slc25a4/slc25a5/si:dkey-251i10.1.
  eif2ak2 activates ripk1l.
  irf9 binds stat1a group.
  usp21 activates ripk1l.
  101074386 [SQSTM1]/115248426 [SQSTM1] activates ripk1l.
  hsp90ab1/hsp90aa1.1/hsp90aa1.2 activates ripk1l.
  Calcium cation activates pla2g4a group (pla2g4a, 101065347 [PLA2G4], 101069259 [PLA2G4], 101073653 [PLA2G4], 115249799 [PLA2G4], 101070784 [PLA2G4]) and capn1a group (capn1a, capn1, 101070832 [CAPN1], 101072522 [CAPN1], 101080097 [CAPN1], 115247065 [CAPN1], 101064754 [CAPN2], 101076184 [CAPN2], 101076595 [CAPN2]).
  mapk8b group (mapk8b, mapk8a, mapk10, mapk9) indirectly inhibits fthl27/fth1a/zgc:56095.
  parp1 activates Calcium cation.
  tlr3 activates ticam1.
  bcl2b inhibits bax/101069964 [BAX]/101067511 [BAX].
  bax/101069964 [BAX]/101067511 [BAX] activates aifm1.
  pgam5 activates dnm1l/101075619 [DNM1L] by dephosphorylation.
  macroh2a1 group (macroh2a1, h2ax, h2ax1, 101065890 [H2A], 101072117 [H2A], 101067696 [H2A], 101079598 [H2A], 101077111 [H2A], 101075392 [H2A], 101071831 [H2A], 101071610 [H2A], 101071383 [H2A], 101080230 [H2A], 101078211 [H2A], 101074545 [H2A], 101075283 [H2A], 101061396 [H2A], 101079120 [H2A], 101069475 [H2A], 115253393 [H2A], 115248313 [H2A], 115248350 [H2A]) binds the complex of aifm1 + ppiaa group (ppiaa, 101071268 [PPIA], 101069204 [PPIA], 101071036 [PPIA]).
  101064415 [CASP1]/101062626 [CASP1] activates il1b.

Genes
  tnfb (654303): tumor necrosis factor alpha [K03156]
  tnfrsf1a (101071351): tumor necrosis factor receptor superfamily member 1A [K03158]
  115248670: tumor necrosis factor receptor superfamily member 1A-like [K03158]
  tradd (101075607): tumor necrosis factor receptor type 1-associated DEATH domain protein [K03171]
  traf2b (101076265): TNF receptor-associated factor 2 [K03173; EC 2.3.2.27]
  101064444: TNF receptor-associated factor 2-like [K03173; EC 2.3.2.27]
  101075779: TNF receptor-associated factor 2-like isoform X1 [K03173; EC 2.3.2.27]
  ripk1l (101073092): receptor-interacting serine/threonine-protein kinase 1 [K02861; EC 2.7.11.1]
  birc2 (101075537): inhibitor of apoptosis protein [K16060]
  xiap (101067395): E3 ubiquitin-protein ligase XIAP-like [K04725; EC 2.3.2.27]
  rbck1 (101070545): ranBP-type and C3HC4-type zinc finger-containing protein 1 [K10630; EC 2.3.2.31]
  shrprbck1r (101064989): ranBP-type and C3HC4-type zinc finger-containing protein 1 isoform X1 [K10630; EC 2.3.2.31]
  115247907: E3 ubiquitin-protein ligase RNF31-like isoform X1 [K11974; EC 2.3.2.31]
  rnf31 (101064102): E3 ubiquitin-protein ligase RNF31 isoform X1 [K11974; EC 2.3.2.31]
  101065618: E3 ubiquitin-protein ligase RNF31-like isoform X1 [K11974; EC 2.3.2.31]
  rnf31 (101068646): E3 ubiquitin-protein ligase RNF31-like isoform X6 [K11974; EC 2.3.2.31]
  sharpin (101070617): sharpin isoform X2 [K20894]
  spata2 (101064168): spermatogenesis-associated protein 2 [K17595]
  spata2l (101071808): spermatogenesis-associated protein 2-like protein [K17595]
  cyld (101066719): ubiquitin carboxyl-terminal hydrolase CYLD isoform X1 [K08601; EC 3.4.19.12]
  cyld2 (101078865): ubiquitin carboxyl-terminal hydrolase CYLD-like isoform X1 [K08601; EC 3.4.19.12]
  cyldl (101066916): ubiquitin carboxyl-terminal hydrolase CYLD-like [K08601; EC 3.4.19.12]
  cyld3 (115250596): ubiquitin carboxyl-terminal hydrolase CYLD-like [K08601; EC 3.4.19.12]
  115247195: ubiquitin carboxyl-terminal hydrolase CYLD-like [K08601; EC 3.4.19.12]
  fadd (101067067): FAS-associated death domain protein [K02373]
  115246498: FAS-associated death domain protein [K02373]
  101075191: caspase-8-like [K04398; EC 3.4.22.61]
  casp8 (101075631): caspase-8 [K04398; EC 3.4.22.61]
  casp10 (101061322): caspase-8-like isoform X1 [K04398; EC 3.4.22.61]
  cflar (101063858): CASP8 and FADD-like apoptosis regulator [K04724]
  cybb (445888): gp91phox protein [K21421; EC 1.-.-.-]
  camk2b2 (101068297): calcium/calmodulin-dependent protein kinase type II subunit beta isoform X5 [K04515; EC 2.7.11.17]
  camk2g2 (101064236): calcium/calmodulin-dependent protein kinase type II subunit gamma isoform X2 [K04515; EC 2.7.11.17]
  101073370: calcium/calmodulin-dependent protein kinase type II delta 1 chain isoform X7 [K04515; EC 2.7.11.17]
  camk2a (101062260): calcium/calmodulin-dependent protein kinase type II subunit alpha isoform X1 [K04515; EC 2.7.11.17]
  camk2d2 (101071995): calcium/calmodulin-dependent protein kinase type II delta 2 chain isoform X1 [K04515; EC 2.7.11.17]
  camk2b1 (101061448): calcium/calmodulin-dependent protein kinase type II subunit gamma-like isoform X1 [K04515; EC 2.7.11.17]
  slc25a4 (751095): ADP/ATP translocase 1 [K05863]
  si:dkey-251i10.1 (743354): adenine nucleotide translocator s6 [K05863]
  slc25a5 (751094): ADP/ATP translocase 2 [K05863]
  ppid (101066949): peptidyl-prolyl cis-trans isomerase D [K05864; EC 5.2.1.8]
  vdac1 (101068401): voltage-dependent anion-selective channel protein 1 [K05862]
  101065268: voltage-dependent anion-selective channel protein 2-like [K15040]
  vdac2 (101069732): voltage-dependent anion-selective channel protein 2 [K15040]
  101069276: voltage-dependent anion-selective channel protein 2-like isoform X2 [K15041]
  glud1b (101072881): glutamate dehydrogenase 1, mitochondrial [K00261; EC 1.4.1.3]
  101073641: glutamine synthetase-like [K01915; EC 6.3.1.2]
  101071091: glutamine synthetase [K01915; EC 6.3.1.2]
  115247848: glutamine synthetase-like [K01915; EC 6.3.1.2]
  pygl (101073278): glycogen phosphorylase, liver form [K00688; EC 2.4.1.1]
  pygm (101075522): glycogen phosphorylase, muscle form [K00688; EC 2.4.1.1]
  pygma (101074510): glycogen phosphorylase, muscle form-like [K00688; EC 2.4.1.1]
  pygb (101065164): glycogen phosphorylase, brain form [K00688; EC 2.4.1.1]
  mapk8b (101073575): mitogen-activated protein kinase 8 isoform X1 [K04440; EC 2.7.11.24]
  mapk8a (101070190): mitogen-activated protein kinase 8 isoform X3 [K04440; EC 2.7.11.24]
  mapk10 (101067839): mitogen-activated protein kinase 10 isoform X2 [K04440; EC 2.7.11.24]
  mapk9 (101078548): mitogen-activated protein kinase 9 [K04440; EC 2.7.11.24]
  fthl27 (101073513): LOW QUALITY PROTEIN: ferritin, middle subunit [K00522; EC 1.16.3.1]
  fth1a (101064331): ferritin, heavy subunit [K00522; EC 1.16.3.1]
  zgc:56095 (101072305): ferritin, lower subunit isoform X2 [K00522; EC 1.16.3.1]
  101065347: cytosolic phospholipase A2 gamma-like isoform X1 [K16342; EC 3.1.1.4]
  pla2g4a (101065943): cytosolic phospholipase A2 [K16342; EC 3.1.1.4]
  101069259: cytosolic phospholipase A2 gamma-like [K16342; EC 3.1.1.4]
  101073653: cytosolic phospholipase A2 gamma-like [K16342; EC 3.1.1.4]
  115249799: cytosolic phospholipase A2 zeta-like [K16342; EC 3.1.1.4]
  101070784: cytosolic phospholipase A2 zeta-like [K16342; EC 3.1.1.4]
  101070832: calpain-1 catalytic subunit-like isoform X2 [K01367; EC 3.4.22.52]
  capn1a (101075956): calpain-1 catalytic subunit [K01367; EC 3.4.22.52]
  capn1 (101063922): calpain-1 catalytic subunit-like [K01367; EC 3.4.22.52]
  101072522: calpain-1 catalytic subunit-like isoform X1 [K01367; EC 3.4.22.52]
  101080097: LOW QUALITY PROTEIN: calpain-8-like [K01367; EC 3.4.22.52]
  115247065: calpain-8-like isoform X1 [K01367; EC 3.4.22.52]
  101064754: calpain-2 catalytic subunit-like [K03853; EC 3.4.22.53]
  101076184: calpain-2 catalytic subunit-like isoform X2 [K03853; EC 3.4.22.53]
  101076595: calpain-2 catalytic subunit-like isoform X2 [K03853; EC 3.4.22.53]
  smpd1 (101061586): sphingomyelin phosphodiesterase [K12350; EC 3.1.4.12]
  pgam5 (101069634): serine/threonine-protein phosphatase PGAM5, mitochondrial isoform X1 [K15637; EC 3.1.3.16]
  101075619: dynamin-1-like protein isoform X2 [K17065; EC 3.6.5.5]
  dnm1l (101073902): dynamin-1-like protein isoform X4 [K17065; EC 3.6.5.5]
  pycard (101076232): apoptosis-associated speck-like protein containing a CARD [K12799]
  101064415: caspase-1-like [K01370; EC 3.4.22.36]
  101062626: caspase-1-like [K01370; EC 3.4.22.36]
  il1b (101080001): interleukin-1 beta [K04519]
  chmp2a (101078962): charged multivesicular body protein 2a [K12191]
  chmp2ba (101069954): charged multivesicular body protein 2b [K12192]
  chmp3 (101069426): charged multivesicular body protein 3 [K12193]
  chmp4ba (101072878): charged multivesicular body protein 4b [K12194]
  chmp4b (101063168): charged multivesicular body protein 4b [K12194]
  chmp4c (101075600): charged multivesicular body protein 4c-like [K24782]
  chmp6b (101074991): charged multivesicular body protein 6 [K12195]
  101067383: charged multivesicular body protein 6-like [K12195]
  vps4a (101066795): vacuolar protein sorting-associated protein 4A [K12196]
  101077130: vacuolar protein sorting-associated protein 4B-like isoform X1 [K12196]
  vps4b (101069250): vacuolar protein sorting-associated protein 4B isoform X1 [K12196]
  chmp1a (101067023): charged multivesicular body protein 1a [K12197]
  chmp1b (101061059): charged multivesicular body protein 1b [K12197]
  chmp5b (101079293): charged multivesicular body protein 5-like [K12198]
  chmp5a (101070321): charged multivesicular body protein 5 [K12198]
  chmp7 (101077971): charged multivesicular body protein 7 [K15053]
  trpm7 (101077272): transient receptor potential cation channel subfamily M member 7 isoform X2 [K04982; EC 2.7.11.1]
  hmgb1b (101067170): high mobility group protein B1 [K10802]
  115252562: high mobility group-T protein-like [K10802]
  101061420: tumor necrosis factor ligand superfamily member 10-like [K04721]
  tnfsf10 (100653422): tumor necrosis factor ligand superfamily member 10 [K04721]
  tnfrsfa (101068795): tumor necrosis factor receptor superfamily member 10B-like [K04722]
  101073992: tumor necrosis factor receptor superfamily member 6-like isoform X1 [K04722]
  cd40lg (101068020): tumor necrosis factor ligand superfamily member 6-like [K04389]
  faslg (101074300): tumor necrosis factor ligand superfamily member 6-like isoform X1 [K04389]
  fas (101067230): tumor necrosis factor receptor superfamily member 6 [K04390]
  101064747: interferon alpha [K05414]
  115251511: interferon alpha [K05414]
  ifngr1l (105416329): interferon gamma receptor 1-like precursor [K05132]
  ifngr1 (105418770): interferon gamma receptor 1 precursor [K05132]
  jak1 (101072065): tyrosine-protein kinase JAK1 [K11217; EC 2.7.10.2]
  jak2a (101065198): tyrosine-protein kinase JAK2 isoform X2 [K04447; EC 2.7.10.2]
  jak2b (101068778): tyrosine-protein kinase JAK2-like [K04447; EC 2.7.10.2]
  jak3 (101073316): tyrosine-protein kinase JAK2-like [K11218; EC 2.7.10.2]
  tyk2 (101080190): non-receptor tyrosine-protein kinase TYK2 [K11219; EC 2.7.10.2]
  101079646: signal transducer and activator of transcription 1-alpha\/beta-like isoform X1 [K11220]
  stat1a (101068828): signal transducer and activator of transcription 1-alpha/beta isoform X1 [K11220]
  stat2 (101071462): signal transducer and activator of transcription 2 isoform X1 [K11221]
  stat3 (101070968): signal transducer and activator of transcription 3 isoform X2 [K04692]
  101068057: signal transducer and activator of transcription 4 isoform X1 [K11222]
  stat5a (101071345): signal transducer and activator of transcription 5B [K11224]
  stat6 (101065277): signal transducer and activator of transcription 5B-like isoform X1 [K11225]
  irf9 (101063878): interferon regulatory factor 9 [K04693]
  eif2ak2 (100144316): interferon-induced, double-stranded RNA-activated protein kinase [K16195; EC 2.7.11.1]
  ticam1 (100134852): toll-like receptor adaptor molecule [K05842]
  tlr3 (101061662): toll-like receptor 3 [K05401]
  usp21 (101076868): ubiquitin carboxyl-terminal hydrolase 21-like [K21634; EC 3.4.19.12]
  101074386: sequestosome-1 isoform X2 [K14381]
  115248426: sequestosome-1-like isoform X1 [K14381]
  hsp90ab1 (101076976): heat shock protein HSP 90-beta [K04079]
  hsp90aa1.1 (101069079): heat shock protein HSP 90-alpha 1 [K04079]
  hsp90aa1.2 (101068853): heat shock protein HSP 90-alpha [K04079]
  tnfaip3 (101062530): tumor necrosis factor alpha-induced protein 3 isoform X2 [K11859; EC 3.4.19.12]
  parp1 (101080146): poly [ADP-ribose] polymerase 1 [K24070; EC 2.4.2.30]
  bax (101068139): apoptosis regulator BAX [K02159]
  101069964: apoptosis regulator BAX-like [K02159]
  101067511: apoptosis regulator BAX-like [K02159]
  aifm1 (101063298): apoptosis-inducing factor 1, mitochondrial isoform X3 [K04727; EC 1.-.-.-]
  101065890: histone H2A.Z [K11251]
  101072117: late histone H2A.2.2-like [K11251]
  101067696: histone H2A [K11251]
  101079598: histone H2A [K11251]
  101077111: histone H2A [K11251]
  101075392: histone H2A type 1-H [K11251]
  macroh2a1 (101078553): core histone macro-H2A.1 isoform X1 [K11251]
  h2ax (101068629): histone H2AX [K11251]
  101071831: histone H2A-like [K11251]
  101071610: histone H2A-like [K11251]
  101071383: histone H2A-like [K11251]
  101080230: histone H2A.V [K11251]
  101078211: histone H2A [K11251]
  101074545: histone H2A-like [K11251]
  101075283: core histone macro-H2A.2-like [K11251]
  101061396: histone H2A [K11251]
  h2ax1 (101063100): histone H2A-like [K11251]
  101079120: histone H2A [K11251]
  101069475: histone H2A-like [K11251]
  115253393: histone H2A-like [K11251]
  115248313: histone H2A [K11251]
  115248350: core histone macro-H2A.2-like [K11251]
  101071268: peptidyl-prolyl cis-trans isomerase-like isoform X1 [K03767; EC 5.2.1.8]
  101069204: peptidyl-prolyl cis-trans isomerase-like [K03767; EC 5.2.1.8]
  101071036: peptidyl-prolyl cis-trans isomerase-like [K03767; EC 5.2.1.8]
  ppiaa (101066520): peptidyl-prolyl cis-trans isomerase A-like [K03767; EC 5.2.1.8]
  bcl2b (101071405): apoptosis regulator Bcl-2 [K02161]

Compounds on the reference map, across all species
ATP; Hydrogen peroxide; Calcium cation; N-Acylsphingosine; Arachidonate; Magnesium cation; Sphingosine; Sphingomyelin; N-Methyl-N'-nitro-N-nitrosoguanidine; Hydroxyl radical

Related pathways
  Alanine, aspartate and glutamate metabolism; Apoptosis
